N-acetylneuraminate degradation in Flavobacterium alvei

Class: Amino-sugar metabolism. Proteins placed by automatic annotation (unreviewed entries).

Sub-pathway: D-fructose 6-phosphate from N-acetylneuraminate
Step 5 of 5: glucosamine-6-phosphate deaminase (EC 3.5.99.6). Genes: nagB (C3L50_14380, A0A2S5A616)
  alpha-D-glucosamine 6-phosphate + H2O = beta-D-fructose 6-phosphate + NH4(+) [RHEA:12172]
